FANCC: predicted functional interactions
Reactome functional interaction network. Organism: Homo sapiens.

- FANCC has a predicted functional interaction (classifier score) with MUTYH (0.89), PMS2 (0.89), RECQL5 (0.89).